L-lysine degradation via saccharopine pathway in Roseospira navarrensis

Class: Amino-acid degradation. Proteins placed by automatic annotation (unreviewed entries).

Sub-pathway: glutaryl-CoA from L-lysine
Step 6 of 6: dihydrolipoyllysine-residue succinyltransferase (EC 2.3.1.61). Genes: odhB (GHC57_04590, A0A7X1ZCH1)
  N(6)-[(R)-dihydrolipoyl]-L-lysyl-[protein] + succinyl-CoA = N(6)-[(R)-S(8)-succinyldihydrolipoyl]-L-lysyl-[protein] + CoA [RHEA:15213]
